Arsenic uptake and detoxification

Organism: Cucumis sativus
Source: Plant Reactome R-CSA-9618218; GO: arsenate ion transmembrane transport (GO:1901684)

Inferred computationally, by protein orthology, from the curated rice pathway; names of forms and residue numbers follow that pathway's proteins.

Parent pathway: Response to heavy metals

Steps (the source gives no order):

Reaction 1: Arsenite import by aquaporins
Equation: arsenite(3-) [extracellular region] → arsenite(3-) [cytosol]
Catalysed by: Aquaporins [plasma membrane], arsenite transmembrane transporter activity
Where:
  Aquaporins = any of LOC101219297, Homologues of Lsi1, Homologues of NIP3;1, Homologues of PIP2;4, PIP2-5
  Homologues of Lsi1 = any of Csa_3G826650, LOC101205692
  Homologues of NIP3;1 = any of LOC101212485, LOC101212651
  Homologues of PIP2;4 = any of PIP2-1, PIP2-2, PIP2-3, Csa_6G445090, PIP2-4

Reaction 2: Arsenite import by NRAMP1
Equation: arsenite(3-) [extracellular region] → arsenite(3-) [cytosol]
Catalysed by: LOC101219356 [plasma membrane], arsenite transmembrane transporter activity

Reaction 3: DMAA import
Equation: DMAA [extracellular region] → DMAA [cytosol]
Catalysed by: Homologues of Lsi1 [plasma membrane], obsolete inorganic molecular entity transmembrane transporter activity
Where:
  DMAA = dimethylarsinic acid

Reaction 4: MMAA import
Equation: MMAA [extracellular region] → MMAA [cytosol]
Where:
  MMAA = methylarsonic acid

Reaction 5: Sequesteration of As(III)
Equation: As(III)-PC [cytosol] → As(III)-PC [plant-type vacuole]
Catalysed by: Homologues of ABCC1 [plant-type vacuole membrane], ATPase-coupled arsenite transmembrane transporter activity (EC 7.3.2.7)
Where:
  As(III)-PC = complex of GSH, arsenite(3-)
  GSH = glutathionate(1-)
  Homologues of ABCC1 = any of Csa_6G040630, LOC101211874, LOC101209905

Genes (15): Csa_3G826650, Csa_6G040630, Csa_6G445090, LOC101205692, LOC101209905, LOC101211874, LOC101212485, LOC101212651, LOC101219297, LOC101219356, PIP2-1, PIP2-2, PIP2-3, PIP2-4, PIP2-5